AGORA2 Sneathia sanguinegens CCUG41628: Folate metabolism
Organism: Sneathia sanguinegens CCUG41628
9 reactions and 4 genes.

- ATP + Dihydropteroate + L-glutamate → ADP + 7,8-Dihydrofolate + H+ + phosphate in the cytosol. dihydrofolate synthase (EC 6.3.2.12), encoded by AWT65_RS05535 and AWT65_RS05535. MetaNetX MNXR32670.
- 7,8-Dihydrofolate + NADP+ ⇌ Folate + NADPH in the cytosol. dihydrofolate reductase (EC 1.5.1.3), encoded by AWT65_RS03720. MetaNetX MNXR2269.
- 7,8-Dihydrofolate + H+ + NADPH ⇌ NADP+ + 5,6,7,8-Tetrahydrofolate in the cytosol. Dihydrofolate Reductase (EC 1.5.1.3), encoded by AWT65_RS03720. Rhea 15012; KEGG R00939; MetaNetX MNXR97401.
- ATP + L-glutamate + 5,6,7,8-Tetrahydrofolate → ADP + H+ + phosphate + Tetrahydrofolyl-[Glu](2) in the cytosol. TetrahydrofolateL-glutamate gamma-ligase (ADP-forming) (EC 6.3.2.17), encoded by AWT65_RS05535 and AWT65_RS05535. MetaNetX MNXR82872.
- ATP + Formate + 5,6,7,8-Tetrahydrofolate → 10-Formyltetrahydrofolate + ADP + phosphate in the cytosol. Formate-Tetrahydrofolate Ligase (EC 6.3.2.17), encoded by AWT65_RS05815. MetaNetX MNXR2319.
- 10-Formyltetrahydrofolate + ATP + 4 L-glutamate → 10-formyltetrahydrofolate-[Glu](5) + ADP + 3 H2O + H+ + phosphate in the cytosol. Folylpolyglutamate Synthetase (10Fthf) (EC 6.3.2.17), encoded by AWT65_RS05535 and AWT65_RS05535. MetaNetX MNXR81305.
- H2O + 5,10-Methenyltetrahydrofolate ⇌ 10-Formyltetrahydrofolate + H+ in the cytosol. Methenyltetrahydrofolate Cyclohydrolase (EC 3.5.4.9), encoded by AWT65_RS05815 or (AWT65_RS04730 and AWT65_RS04730). Rhea 23703; KEGG R01655; MetaNetX MNXR101748.
- 5-Methyltetrahydrofolate + NAD+ ⇌ 2 H+ + 5,10-Methylenetetrahydrofolate + NADH in the cytosol. 5-Methyltetrahydrofolate:NAD+ Oxidoreductase / Ec:1.5.1.20, no gene assigned. MetaNetX MNXR3644.
- 5,10-Methylenetetrahydrofolate + NADP+ ⇌ 5,10-Methenyltetrahydrofolate + NADPH in the cytosol. Methylenetetrahydrofolate Dehydrogenase (NADP) (EC 1.5.1.5), encoded by AWT65_RS04730 and AWT65_RS04730. Rhea 22815; KEGG R01220; MetaNetX MNXR101749.